Glycolysis in Pseudarthrobacter chlorophenolicus A6

Class: Carbohydrate degradation. Proteins placed by automatic annotation (unreviewed entries).

Sub-pathway: D-glyceraldehyde 3-phosphate and glycerone phosphate from D-glucose
Step 3 of 4: 6-phosphofructokinase (EC 2.7.1.11). Genes: pfkA (Achl_2715, B8HD34)
  beta-D-fructose 6-phosphate + ATP = beta-D-fructose 1,6-bisphosphate + ADP + H(+) [RHEA:16109]
Step 4 of 4: fructose-bisphosphate aldolase (EC 4.1.2.13). Genes: Achl_0658 (B8HBH1)
  beta-D-fructose 1,6-bisphosphate = D-glyceraldehyde 3-phosphate + dihydroxyacetone phosphate [RHEA:14729]

Sub-pathway: D-glyceraldehyde 3-phosphate from glycerone phosphate
Step 1 of 1: triose-phosphate isomerase (EC 5.3.1.1). Genes: tpiA (Achl_1830, B8H7M6)
  D-glyceraldehyde 3-phosphate = dihydroxyacetone phosphate [RHEA:18585]

Sub-pathway: pyruvate from D-glyceraldehyde 3-phosphate
Step 5 of 5: pyruvate kinase (EC 2.7.1.40). Genes: Achl_1688 (B8H6V4)
  pyruvate + ATP = phosphoenolpyruvate + ADP + H(+) [RHEA:18157]

Not placed at a step:
Other members. Genes: Achl_4618 (B8HJH1)
